Pathway: Peroxisome - Sulfurimonas sediminis
KEGG pathway ssei04146
Organism: Sulfurimonas sediminis (Prokaryotes > Bacteria > Campylobacterota > Sulfurimonas)
Projected from a reference pathway through KEGG orthologs, so not all of it need apply to this organism.
Class: Cellular Processes > Transport and catabolism

## Genes
- FJR45_07005: long-chain fatty acid--CoA ligase [K01897; EC 6.2.1.3]
- FJR45_00585: NADP-dependent isocitrate dehydrogenase [K00031; EC 1.1.1.42]
- FJR45_06505: NADP-dependent isocitrate dehydrogenase [K00031; EC 1.1.1.42]
